# Photosynthesis > photorespiration > glycerate kinase

Organism: Beta vulgaris
Source: MapMan bin assignment (PLAZA 5.0)

Genes assigned to this bin (1):
- EL10Ac9g21974

Identifier: 1.3.7
Parent bin: Photosynthesis > photorespiration
